1,4-dihydroxy-2-naphthoate biosynthesis in Litchfieldia salsa

Class: Quinol/quinone metabolism. Proteins placed by automatic annotation (unreviewed entries).

Sub-pathway: 1,4-dihydroxy-2-naphthoate from chorismate
Step 1 of 7: isochorismate synthase (EC 5.4.4.2). Genes: menF (SAMN05216565_101749, A0A1H0QGU1)
  chorismate = isochorismate [RHEA:18985]
Step 2 of 7: 2-succinyl-5-enolpyruvyl-6-hydroxy-3-cyclohexene-1-carboxylic-acid synthase (EC 2.2.1.9). Genes: menD (SAMN05216565_101748, A0A1H0QGB5)
  isochorismate + 2-oxoglutarate + H(+) = 5-enolpyruvoyl-6-hydroxy-2-succinyl-cyclohex-3-ene-1-carboxylate + CO2 [RHEA:25593]
Step 3 of 7: 2-succinyl-6-hydroxy-2,4-cyclohexadiene-1-carboxylate synthase (EC 4.2.99.20). Genes: menH (SAMN05216565_101747, A0A1H0QGP3)
  5-enolpyruvoyl-6-hydroxy-2-succinyl-cyclohex-3-ene-1-carboxylate = (1R,6R)-6-hydroxy-2-succinyl-cyclohexa-2,4-diene-1-carboxylate + pyruvate [RHEA:25597]
Step 4 of 7: o-succinylbenzoate synthase (EC 4.2.1.113). Genes: menC (SAMN05216565_101744, A0A1H0QHC8)
  (1R,6R)-6-hydroxy-2-succinyl-cyclohexa-2,4-diene-1-carboxylate = 2-succinylbenzoate + H2O [RHEA:10196]
Step 5 of 7: o-succinylbenzoate--CoA ligase (EC 6.2.1.26). Genes: menE (SAMN05216565_101745, A0A1H0QFK8)
  2-succinylbenzoate + ATP + CoA = 2-succinylbenzoyl-CoA + AMP + diphosphate [RHEA:17009]
Step 6 of 7: 1,4-dihydroxy-2-naphthoyl-CoA synthase (EC 4.1.3.36). Genes: menB (SAMN05216565_101746, A0A1H0QFN3)
  2-succinylbenzoyl-CoA + H(+) = 1,4-dihydroxy-2-naphthoyl-CoA + H2O [RHEA:26562]
